Mitochondrial fatty acid beta-oxidation in Gymnorhina tibicen

Class: Lipid metabolism. Proteins placed by automatic annotation (unreviewed entries).

Member: medium-chain acyl-CoA dehydrogenase (EC 1.3.8.7). Genes: Acadm (GYMTIB_R05454, A0A7L1AB12)
  hexanoyl-CoA + oxidized [electron-transfer flavoprotein] + H(+) = (2E)-hexenoyl-CoA + reduced [electron-transfer flavoprotein] [RHEA:43464]
  oxidized [electron-transfer flavoprotein] + hexadecanoyl-CoA + H(+) = (2E)-hexadecenoyl-CoA + reduced [electron-transfer flavoprotein] [RHEA:43448]
  tetradecanoyl-CoA + oxidized [electron-transfer flavoprotein] + H(+) = (2E)-tetradecenoyl-CoA + reduced [electron-transfer flavoprotein] [RHEA:47316]
  dodecanoyl-CoA + oxidized [electron-transfer flavoprotein] + H(+) = (2E)-dodecenoyl-CoA + reduced [electron-transfer flavoprotein] [RHEA:47296]
  a medium-chain 2,3-saturated fatty acyl-CoA + oxidized [electron-transfer flavoprotein] + H(+) = a medium-chain (2E)-enoyl-CoA + reduced [electron-transfer flavoprotein] [RHEA:14477]
  pentanoyl-CoA + oxidized [electron-transfer flavoprotein] + H(+) = (2E)-pentenoyl-CoA + reduced [electron-transfer flavoprotein] [RHEA:43456]
  decanoyl-CoA + oxidized [electron-transfer flavoprotein] + H(+) = (2E)-decenoyl-CoA + reduced [electron-transfer flavoprotein] [RHEA:48176]
  octanoyl-CoA + oxidized [electron-transfer flavoprotein] + H(+) = (2E)-octenoyl-CoA + reduced [electron-transfer flavoprotein] [RHEA:48180]
Member: long-chain-acyl-CoA dehydrogenase (EC 1.3.8.8). Genes: Acadl (GYMTIB_R08390, A0A7L1B4P5)
  hexanoyl-CoA + oxidized [electron-transfer flavoprotein] + H(+) = (2E)-hexenoyl-CoA + reduced [electron-transfer flavoprotein] [RHEA:43464]
  oxidized [electron-transfer flavoprotein] + hexadecanoyl-CoA + H(+) = (2E)-hexadecenoyl-CoA + reduced [electron-transfer flavoprotein] [RHEA:43448]
  tetradecanoyl-CoA + oxidized [electron-transfer flavoprotein] + H(+) = (2E)-tetradecenoyl-CoA + reduced [electron-transfer flavoprotein] [RHEA:47316]
  dodecanoyl-CoA + oxidized [electron-transfer flavoprotein] + H(+) = (2E)-dodecenoyl-CoA + reduced [electron-transfer flavoprotein] [RHEA:47296]
  decanoyl-CoA + oxidized [electron-transfer flavoprotein] + H(+) = (2E)-decenoyl-CoA + reduced [electron-transfer flavoprotein] [RHEA:48176]
  octanoyl-CoA + oxidized [electron-transfer flavoprotein] + H(+) = (2E)-octenoyl-CoA + reduced [electron-transfer flavoprotein] [RHEA:48180]
  octadecanoyl-CoA + oxidized [electron-transfer flavoprotein] + H(+) = (2E)-octadecenoyl-CoA + reduced [electron-transfer flavoprotein] [RHEA:47240]
  oxidized [electron-transfer flavoprotein] + (9Z)-octadecenoyl-CoA + H(+) = (2E,9Z)-octadecadienoyl-CoA + reduced [electron-transfer flavoprotein] [RHEA:47300]
  eicosanoyl-CoA + oxidized [electron-transfer flavoprotein] + H(+) = (2E)-eicosenoyl-CoA + reduced [electron-transfer flavoprotein] [RHEA:47236]
  a long-chain 2,3-saturated fatty acyl-CoA + oxidized [electron-transfer flavoprotein] + H(+) = a long-chain (2E)-enoyl-CoA + reduced [electron-transfer flavoprotein] [RHEA:17721]
  (5Z)-tetradecenoyl-CoA + oxidized [electron-transfer flavoprotein] + H(+) = (2E,5Z)-tetradecadienoyl-CoA + reduced [electron-transfer flavoprotein] [RHEA:47448]
  docosanoyl-CoA + oxidized [electron-transfer flavoprotein] + H(+) = (2E)-docosenoyl-CoA + reduced [electron-transfer flavoprotein] [RHEA:47228]
  tetracosanoyl-CoA + oxidized [electron-transfer flavoprotein] + H(+) = (2E)-tetracosenoyl-CoA + reduced [electron-transfer flavoprotein] [RHEA:47232]
